Valine, leucine, and isoleucine metabolism in Lactobacillus ozensis DSM 23829 JCM 17196
Subsystem of EMBL GEMs Lactobacillus ozensis DSM 23829 JCM 17196, a genome-scale metabolic model of Lactobacillus ozensis DSM 23829 JCM 17196. It holds 4 reactions and 1 gene.
The model file names no subsystems; reactions are grouped by the subsystem or pathway that their identifiers have in BiGG, VMH, KEGG or MetaCyc, so a group may be only a fragment of its pathway.

1. Acetolactate synthase, EC 2.2.1.6
   H+ + 2 Pyruvate → (S)-2-Acetolactate + CO2  (cytosol)

2. Isoleucine transaminase, EC 2.6.1.42
   2-Oxoglutarate + L-Isoleucine ⇌ (S)-3-Methyl-2-oxopentanoate + L-Glutamate  (cytosol)
   Genes: WP_056966652.1

3. Leucine transaminase, EC 2.6.1.67
   2-Oxoglutarate + L-Leucine ⇌ 4-Methyl-2-oxopentanoate + L-Glutamate  (cytosol)
   Genes: WP_056966652.1

4. Valine transaminase, EC 2.6.1.6
   2-Oxoglutarate + L-Valine ⇌ 3-Methyl-2-oxobutanoate + L-Glutamate  (cytosol)
   Genes: WP_056966652.1